Phytoene biosynthesis in Rhynchosporium graminicola

Class: Carotenoid biosynthesis. Proteins placed by automatic annotation (unreviewed entries).

Sub-pathway: all-trans-phytoene from geranylgeranyl diphosphate
Step 1 of 1: 15-cis-phytoene synthase (EC 2.5.1.32); lycopene beta-cyclase (EC 5.5.1.19). Genes: RCO7_09207 (A0A1E1L309)
  2 (2E,6E,10E)-geranylgeranyl diphosphate = 15-cis-phytoene + 2 diphosphate [RHEA:34475]
  gamma-carotene = all-trans-beta-carotene [RHEA:32239]
  all-trans-lycopene = gamma-carotene [RHEA:32219]
